Galactose metabolism in Photobacterium phosphoreum
Subsystem of Photobacterium_phosphoreum_S22_bc18__testmultiplegenomes.RAST.fbamodel (TheMEMOLab/SalmonMicrobialGenomeAtlas_SMGA), a genome-scale metabolic model of Photobacterium phosphoreum. It holds 12 reactions and 16 genes.
The model file names no subsystems; reactions are grouped by the subsystem or pathway that their identifiers have in BiGG, VMH, KEGG or MetaCyc, so a group may be only a fragment of its pathway.

- ATP + D-Tagatose 6-phosphate ⇌ ADP + H+ + D-Tagatose 1,6-biphosphate in the cytosol_0. ATP:D-tagatose-6-phosphate 1-phosphotransferase (EC 2.7.1.11, 2.7.1.144, 2.7.1.56), encoded by Photobacterium_phosphoreum_S22_bc18__testmultiplegenomes.RAST.CDS.2406.
- D-Tagatose 1,6-biphosphate ⇌ Glycerone-phosphate + Glyceraldehyde3-phosphate in the cytosol_0. D tagatose 1 6 bisphosphate D glyceraldehyde 3 phosphate lyase glycerone phosphate forming (EC 4.1.2.40), encoded by Photobacterium_phosphoreum_S22_bc18__testmultiplegenomes.RAST.CDS.3091 or (Photobacterium_phosphoreum_S22_bc18__testmultiplegenomes.RAST.CDS.4170 or Photobacterium_phosphoreum_S22_bc18__testmultiplegenomes.RAST.CDS.4169).
- UDP-glucose ⇌ UDP-galactose in the cytosol_0. UDPglucose 4-epimerase (EC 5.1.3.2), encoded by Photobacterium_phosphoreum_S22_bc18__testmultiplegenomes.RAST.CDS.3289 or Photobacterium_phosphoreum_S22_bc18__testmultiplegenomes.RAST.CDS.3637 or Photobacterium_phosphoreum_S22_bc18__testmultiplegenomes.RAST.CDS.3288.
- UDP-glucose + D-Galactose 1-phosphate ⇌ UDP-galactose + Glucose-1-phosphate in the cytosol_0. UDPglucose:alpha-D-galactose-1-phosphate uridylyltransferase (EC 2.7.7.12), encoded by Photobacterium_phosphoreum_S22_bc18__testmultiplegenomes.RAST.CDS.1396.
- Dulcose + Protein N-pros-phosphohistidine ⇌ Galactitol 1-phosphate + Protein histidine in the cytosol_0. Protein-N(pai)-phosphohistidine:sugar N(pai)-phosphotransferase (EC 2.7.1.69), encoded by Photobacterium_phosphoreum_S22_bc18__testmultiplegenomes.RAST.CDS.3617 or (Photobacterium_phosphoreum_S22_bc18__testmultiplegenomes.RAST.CDS.4289 or Photobacterium_phosphoreum_S22_bc18__testmultiplegenomes.RAST.CDS.3617 or Photobacterium_phosphoreum_S22_bc18__testmultiplegenomes.RAST.CDS.1874) or Photobacterium_phosphoreum_S22_bc18__testmultiplegenomes.RAST.CDS.3492.
- H2O + N-Acetyl-D-galactosamine 6-phosphate ⇌ Acetate + D-Galactosamine 6-phosphate in the cytosol_0. N-Acetyl-D-galactosamine 6-phosphate amidohydrolase (EC 3.5.1.25), encoded by Photobacterium_phosphoreum_S22_bc18__testmultiplegenomes.RAST.CDS.3761 or Photobacterium_phosphoreum_S22_bc18__testmultiplegenomes.RAST.CDS.4163.
- H2O + Stachyose → Galactose + Melitose in the cytosol_0. a-galactosidase (stachyose) (EC 3.2.1.22), encoded by Photobacterium_phosphoreum_S22_bc18__testmultiplegenomes.RAST.CDS.4640.
- H2O + Melibiose ⇌ D-Glucose + Galactose in the cytosol_0. melibiose galactohydrolase (EC 3.2.1.22), encoded by Photobacterium_phosphoreum_S22_bc18__testmultiplegenomes.RAST.CDS.4640.
- ATP + Galactose → ADP + H+ + D-Galactose 1-phosphate in the cytosol_0. ATP:D-galactose 1-phosphotransferase (EC 2.7.1.6), encoded by Photobacterium_phosphoreum_S22_bc18__testmultiplegenomes.RAST.CDS.1395.
- UTP + D-Galactose 1-phosphate → PPi + UDP-galactose in the cytosol_0. UTP alpha D galactose 1 phosphate uridylyltransferase (EC 2.7.7.10), encoded by Photobacterium_phosphoreum_S22_bc18__testmultiplegenomes.RAST.CDS.1396.
- H2O + Melitose → Sucrose + Galactose in the cytosol_0. Raffinose galactohydrolase (EC 3.2.1.22), encoded by Photobacterium_phosphoreum_S22_bc18__testmultiplegenomes.RAST.CDS.4640.
- H2O + Manninotriose → Galactose + Melibiose in the cytosol_0. rxn03838 (EC 3.2.1.22), encoded by Photobacterium_phosphoreum_S22_bc18__testmultiplegenomes.RAST.CDS.4640.

Genes: Photobacterium_phosphoreum_S22_bc18__testmultiplegenomes.RAST.CDS.2406, Photobacterium_phosphoreum_S22_bc18__testmultiplegenomes.RAST.CDS.3289, Photobacterium_phosphoreum_S22_bc18__testmultiplegenomes.RAST.CDS.3637, Photobacterium_phosphoreum_S22_bc18__testmultiplegenomes.RAST.CDS.3288, Photobacterium_phosphoreum_S22_bc18__testmultiplegenomes.RAST.CDS.3091, Photobacterium_phosphoreum_S22_bc18__testmultiplegenomes.RAST.CDS.4170, Photobacterium_phosphoreum_S22_bc18__testmultiplegenomes.RAST.CDS.4169, Photobacterium_phosphoreum_S22_bc18__testmultiplegenomes.RAST.CDS.3617, Photobacterium_phosphoreum_S22_bc18__testmultiplegenomes.RAST.CDS.4289, Photobacterium_phosphoreum_S22_bc18__testmultiplegenomes.RAST.CDS.1874, Photobacterium_phosphoreum_S22_bc18__testmultiplegenomes.RAST.CDS.3492, Photobacterium_phosphoreum_S22_bc18__testmultiplegenomes.RAST.CDS.4640, Photobacterium_phosphoreum_S22_bc18__testmultiplegenomes.RAST.CDS.1396, Photobacterium_phosphoreum_S22_bc18__testmultiplegenomes.RAST.CDS.3761, Photobacterium_phosphoreum_S22_bc18__testmultiplegenomes.RAST.CDS.4163, Photobacterium_phosphoreum_S22_bc18__testmultiplegenomes.RAST.CDS.1395